Pentose and glucuronate interconversion in Metabacillus sediminilitoris

Class: Carbohydrate metabolism. Proteins placed by automatic annotation (unreviewed entries).

Member: glucuronate isomerase (EC 5.3.1.12). Genes: uxaC (E6W99_21290, A0A4S4BNL3)
  aldehydo-D-galacturonate = keto-D-tagaturonate [RHEA:27702]
  D-glucuronate = D-fructuronate [RHEA:13049]
